One subsystem of EMBL GEMs Salinispira pacifica L21 RPul D2, a genome-scale metabolic model of Salinispira pacifica L21 RPul D2: 6 reactions and 2 genes.
The model file names no subsystems; reactions are grouped by the subsystem or pathway that their identifiers have in BiGG, VMH, KEGG or MetaCyc, so a group may be only a fragment of its pathway.

reaction | equation | compartment | EC | gene rule | PMID
Alpha-glucuronidase, de-branching xylan | H2O + Xylan (4 backbone units, 1 glcur side chain) <-> D-Glucuronate + Xylotetraose | cytosol | - | - | -
Exo-xylosidase | 3 H2O + Xylotetraose <-> 4 D-Xylose | cytosol | - | WP_024269612.1 | -
Exo-xylosidase | 2 H2O + Xylotriose <-> 3 D-Xylose | cytosol | - | WP_024269612.1 | -
Exo-xylosidase | H2O + Xylobiose <-> 2 D-Xylose | cytosol | - | WP_024269612.1 | -
Xylanase (endo-acting) (extracellular) | H2O + Xylan (12 backbone units, 3 glcur side chain) -> Xylan (4 backbone units, 1 glcur side chain) + Xylan (8 backbone units, 2 glcur side chain) | extracellular space | - | WP_024268772.1 | -
Xylanase (endo-acting) (extracellular) | H2O + Xylan (8 backbone units, 2 glcur side chain) -> 2 Xylan (4 backbone units, 1 glcur side chain) | extracellular space | - | WP_024268772.1 | -

Genes: WP_024268772.1, WP_024269612.1

Subsystem: Xylan Metabolism